A KEGG organism pathway
Organism: Mesorhizobium jarvisii (Prokaryotes > Bacteria > Alphaproteobacteria > Mesorhizobium)
Derived from the reference map by orthology, which does not show that the pathway is active here.

Reaction sequence 1
Step 1: Pyruvate => (S)-2-Acetolactate. (S)-2-Acetolactate + CO2 <=> 2 Pyruvate (R00226, EC 2.2.1.6). Catalysed by acetolactate synthase I/II/III large subunit: EB229_01520, EB229_07935, EB229_18465, EB229_19200, EB229_30405; acetolactate synthase I/III small subunit: ilvN (EB229_19205).
Step 2: (S)-2-Acetolactate <=> 3-Hydroxy-3-methyl-2-oxobutanoic acid (R05071, EC 1.1.1.86). Catalysed by ketol-acid reductoisomerase: ilvC (EB229_19310).
Step 3: 3-Hydroxy-3-methyl-2-oxobutanoic acid <=> (R)-2,3-Dihydroxy-3-methylbutanoate. (R)-2,3-Dihydroxy-3-methylbutanoate + NADP+ <=> 3-Hydroxy-3-methyl-2-oxobutanoic acid + NADPH + H+ (R04440, EC 1.1.1.86). Catalysed by ketol-acid reductoisomerase: ilvC.
* Alternative to steps 2-3: (S)-2-Acetolactate => (R)-2,3-Dihydroxy-3-methylbutanoate. (R)-2,3-Dihydroxy-3-methylbutanoate + NADP+ <=> (S)-2-Acetolactate + NADPH + H+ (R04439, EC 1.1.1.86). Catalysed by ketol-acid reductoisomerase: ilvC.
Step 4: (R)-2,3-Dihydroxy-3-methylbutanoate => 3-Methyl-2-oxobutanoic acid. (R)-2,3-Dihydroxy-3-methylbutanoate <=> 3-Methyl-2-oxobutanoic acid + H2O (R04441, EC 4.2.1.9). Catalysed by dihydroxy-acid dehydratase: EB229_00840, ilvD (EB229_20520).
Step 5: 3-Methyl-2-oxobutanoic acid => L-Valine. L-Valine + 2-Oxoglutarate <=> 3-Methyl-2-oxobutanoic acid + L-Glutamate (R01214, EC 2.6.1.42). Catalysed by branched-chain amino acid aminotransferase: EB229_11445, EB229_28125.
Step 6: New starting compound: 2-Oxobutanoate => (S)-2-Aceto-2-hydroxybutanoate. Pyruvate + 2-Oxobutanoate <=> (S)-2-Aceto-2-hydroxybutanoate + CO2 (R08648, EC 2.2.1.6). Catalysed by acetolactate synthase I/II/III large subunit: EB229_01520, EB229_07935, EB229_18465, EB229_19200, EB229_30405; acetolactate synthase I/III small subunit: ilvN.
Step 7: (S)-2-Aceto-2-hydroxybutanoate <=> (R)-3-Hydroxy-3-methyl-2-oxopentanoate (R05069, EC 1.1.1.86). Catalysed by ketol-acid reductoisomerase: ilvC.
Step 8: (R)-3-Hydroxy-3-methyl-2-oxopentanoate <=> (R)-2,3-Dihydroxy-3-methylpentanoate. (R)-2,3-Dihydroxy-3-methylpentanoate + NADP+ <=> (R)-3-Hydroxy-3-methyl-2-oxopentanoate + NADPH + H+ (R05068, EC 1.1.1.86). Catalysed by ketol-acid reductoisomerase: ilvC.
Step 9: (R)-2,3-Dihydroxy-3-methylpentanoate => (S)-3-Methyl-2-oxopentanoic acid. (R)-2,3-Dihydroxy-3-methylpentanoate <=> (S)-3-Methyl-2-oxopentanoic acid + H2O (R05070, EC 4.2.1.9). Catalysed by dihydroxy-acid dehydratase: EB229_00840, ilvD.
Step 10: (S)-3-Methyl-2-oxopentanoic acid => L-Isoleucine. L-Isoleucine + 2-Oxoglutarate <=> (S)-3-Methyl-2-oxopentanoic acid + L-Glutamate (R02199, EC 2.6.1.42). Catalysed by branched-chain amino acid aminotransferase: EB229_11445, EB229_28125.

Reaction sequence 2
Step 1: 3-Methyl-2-oxobutanoic acid + Acetyl-CoA => alpha-Isopropylmalate. alpha-Isopropylmalate + CoA <=> Acetyl-CoA + 3-Methyl-2-oxobutanoic acid + H2O (R01213, EC 2.3.3.13). Catalysed by 2-isopropylmalate synthase: leuA (EB229_10950), EB229_27475.
Step 2: alpha-Isopropylmalate <=> (2R,3S)-3-Isopropylmalate. alpha-Isopropylmalate <=> 2-Isopropylmaleate + H2O (R03968, EC 4.2.1.33). Catalysed by 3-isopropylmalate/(R)-2-methylmalate dehydratase large subunit: leuC (EB229_05305); 3-isopropylmalate/(R)-2-methylmalate dehydratase small subunit: leuD (EB229_04820). Then: (2R,3S)-3-Isopropylmalate <=> 2-Isopropylmaleate + H2O (R04001, EC 4.2.1.33). Catalysed by 3-isopropylmalate/(R)-2-methylmalate dehydratase large subunit: leuC; 3-isopropylmalate/(R)-2-methylmalate dehydratase small subunit: leuD.
Step 3: (2R,3S)-3-Isopropylmalate => 4-Methyl-2-oxopentanoate. (2R,3S)-3-Isopropylmalate + NAD+ <=> (2S)-2-Isopropyl-3-oxosuccinate + NADH + H+ (R04426, EC 1.1.1.85). Catalysed by 3-isopropylmalate dehydrogenase: leuB (EB229_04840). Then: 4-Methyl-2-oxopentanoate + CO2 <=> (2S)-2-Isopropyl-3-oxosuccinate (R01652). Non-enzymatic.

Reaction sequence 3 (genes listed for only part of it)
Step 1: Pyruvate => (R)-2-Methylmalate. Reaction R07399. No gene is listed for this step.
Step 2: (R)-2-Methylmalate => 2-Methylmaleate. (R)-2-Methylmalate <=> 2-Methylmaleate + H2O (R03896, EC 4.2.1.35). Catalysed by 3-isopropylmalate/(R)-2-methylmalate dehydratase large subunit: leuC; 3-isopropylmalate/(R)-2-methylmalate dehydratase small subunit: leuD.
Step 3: 2-Methylmaleate => D-erythro-3-Methylmalate. 2-Methylmaleate + H2O <=> D-erythro-3-Methylmalate (R03898, EC 4.2.1.35). Catalysed by 3-isopropylmalate/(R)-2-methylmalate dehydratase large subunit: leuC; 3-isopropylmalate/(R)-2-methylmalate dehydratase small subunit: leuD.
Step 4: D-erythro-3-Methylmalate => 2-Oxobutanoate. 2-Oxobutanoate + CO2 + NADH + H+ <=> D-erythro-3-Methylmalate + NAD+ (R00994, EC 1.1.1.85). Catalysed by 3-isopropylmalate dehydrogenase: leuB.

Further reactions
* L-Threonine => 2-Oxobutanoate. L-Threonine <=> 2-Oxobutanoate + Ammonia (R00996, EC 4.3.1.19). Catalysed by threonine dehydratase: EB229_04020, EB229_08150, ilvA (EB229_24215), EB229_28225, eutB (EB229_30520).
* L-Leucine <=> 4-Methyl-2-oxopentanoate. L-Leucine + 2-Oxoglutarate <=> 4-Methyl-2-oxopentanoate + L-Glutamate (R01090, EC 2.6.1.42). Catalysed by branched-chain amino acid aminotransferase: EB229_11445, EB229_28125.

Name of this pathway: Valine, leucine and isoleucine biosynthesis - Mesorhizobium jarvisii
KEGG pathway mjr00290
Class: Metabolism > Amino acid metabolism

Modules complete in this genome
* Valine/isoleucine biosynthesis, pyruvate => valine / 2-oxobutanoate => isoleucine (M00019)
* Isoleucine biosynthesis, threonine => 2-oxobutanoate => isoleucine (M00570)
* Leucine biosynthesis, 2-oxoisovalerate => 2-oxoisocaproate (M00432)
